MapMan bin: RNA biosynthesis > RNA polymerase II-dependent transcription > transcription co-activation > SAGA complex > SPT recruitment module > component SPT3/TAF13
Species: Carica papaya
Database: MapMan bin assignment (PLAZA 5.0)
Identifier: 15.3.4.3.3.5
Parent bin: RNA biosynthesis > RNA polymerase II-dependent transcription > transcription co-activation > SAGA complex > SPT recruitment module

Genes assigned to this bin (1):
- Cpa.g.sc18.18
